RNA biosynthesis > RNA polymerase II-dependent transcription > transcription initiation
Quercus lobata, MapMan bin assignment (PLAZA 5.0)

Identifier: 15.3.3
Parent bin: RNA biosynthesis > RNA polymerase II-dependent transcription
Child terms with annotated genes: RNA biosynthesis > RNA polymerase II-dependent transcription > transcription initiation > TFIIa basal transcription factor heterodimer (2); RNA biosynthesis > RNA polymerase II-dependent transcription > transcription initiation > basal transcription factor (TFIIb) (1); RNA biosynthesis > RNA polymerase II-dependent transcription > transcription initiation > TFIIe basal transcription factor heterodimer (3); RNA biosynthesis > RNA polymerase II-dependent transcription > transcription initiation > TFIIf basal transcription factor heterodimer (4); RNA biosynthesis > RNA polymerase II-dependent transcription > transcription initiation > TFIIh basal transcription factor complex (17); RNA biosynthesis > RNA polymerase II-dependent transcription > transcription initiation > TATA box-binding protein (TBP) regulation (4); RNA biosynthesis > RNA polymerase II-dependent transcription > transcription initiation > SNAP snRNA transcription factor complex (3)

RNA biosynthesis > RNA polymerase II-dependent transcription > transcription initiation > TFIIa basal transcription factor heterodimer (2):
- LOC115986054 (transcription initiation factor IIA large subunit-like)
- QL09p018667

RNA biosynthesis > RNA polymerase II-dependent transcription > transcription initiation > basal transcription factor (TFIIb) (1):
LOC115975114

RNA biosynthesis > RNA polymerase II-dependent transcription > transcription initiation > TFIIe basal transcription factor heterodimer (3):
LOC115972107, QL10p022977, QL10p058686

RNA biosynthesis > RNA polymerase II-dependent transcription > transcription initiation > TFIIf basal transcription factor heterodimer (4):
- LOC115974426 (Transcription initiation factor IIF, beta subunit)
- QL09p006300
- LOC115956619 (Transcription initiation factor IIF, beta subunit)
- RAP74 (transcription initiation factor IIF subunit alpha RAP74)

RNA biosynthesis > RNA polymerase II-dependent transcription > transcription initiation > TFIIh basal transcription factor complex (17):
- QL03p007603
- QL03p012886
- QL02p047967
- QL04p000617
- LOC115957249 (general transcription and DNA repair factor IIH subunit TFB1-1-like)
- LOC115971930 (general transcription and DNA repair factor IIH helicase subunit XPB1)
- QL07p005503
- QL09p036498
- UVH6 (RAD3-like DNA-binding helicase protein)
- QL03p007589
- QL05p039825
- QL12p013194
- GTF2H2 (general transcription factor II H2)
- LOC115977292 (cyclin-dependent kinase-activating kinase assembly factor-related / CDK-activating kinase assembly factor-like protein)
- LOC115970023 (Nucleotide excision repair, TFIIH, subunit TTDA)
- LOC115959730 (general transcription and DNA repair factor IIH subunit TFB4-like)
- QL02p047919

RNA biosynthesis > RNA polymerase II-dependent transcription > transcription initiation > TATA box-binding protein (TBP) regulation (4):
- LOC115980903 (dr1-associated corepressor-like)
- NF-YB13 (nuclear factor Y, subunit B13)
- NF-YC11 (nuclear factor Y, subunit C11)
- QL09p044755

RNA biosynthesis > RNA polymerase II-dependent transcription > transcription initiation > SNAP snRNA transcription factor complex (3):
- LOC115977107 (Small nuclear RNA activating complex (SNAPc), subunit SNAP43 protein)
- SRD2 (snRNA activating complex family protein)
- MYB4R1 (myb domain protein 4r1)
